Pathway: Vancomycin resistance - Mameliella alba
KEGG pathway malu01502
Organism: Mameliella alba (Prokaryotes > Bacteria > Alphaproteobacteria > Mameliella)
Genes are placed on KEGG's reference pathway by orthology. The organism may not use every step.
Class: Human Diseases > Drug resistance: antimicrobial

Vancomycin (VCM) is a glycopeptide antibiotic agent that inhibits the synthesis of peptidolgycan in the production of bacterial cell walls. It is active in most Gram-positive bacteria and acts by binding to the D-Ala-D-Ala C-terminus of pentapeptide, thus blocking the addition of subunits to the peptidoglycan backbone. The resistance to VCM was first described among enterococci in the late 1980s in Europe. Subsequently, vancomycin-resistant enteococci (VRE) have been observed in many countries. The genes encoding resistance are carried on plasmids that can tranfer themselves from cell to cell and on tranponsons that can jump from plamids to the chromosome. Up to now, at least six resistance operon types are characterized, namely VanA, VanB, VanC, VanD, VanE and VanG. The VanA and VanB operons are detected on plasmids or in the chromosome, whereas the rest are found in the chromosome. In addition, Streptomyces, which is non-pathogenic, non-glycopeptide-producing actinomycete, also shows high-level resistance to VCM. In Streptomyces, novel genes (vanK and vanJ) are characterized with no counterparts found in the resistance clusters of pathogenic bacteria. The expression of vancomycin resistance pathway is induced by the VanS-VanR two component system, and D-Ala-D-Lac or D-Ala-D-Ser dipsipeptides are formed in place of D-Ala-D-Ala dipeptide. Thus, VCM cannot bind to pentadepsipeptide[D-Lac] or pentadepsipeptide[D-Ser]. The D-Ala-D-Lac variation shows high levels of resistance to VCM, especially in VanA type, wheras the D-Ala-D-Ser variation shows low levels of resistance. The modified pepidoglycan can interact with cross-linking enzymes (PBPs), thus cell wall is successfully formed.

Genes:
- mraY (KU6B_36310): phospho-N-acetylmuramoyl-pentapeptide-transferase [K01000; EC 2.7.8.13]
- alr (KU6B_30460): alanine racemase [K01775; EC 5.1.1.1]
- ddl (KU6B_36200): D-alanine--D-alanine ligase [K01921; EC 6.3.2.4]
- KU6B_36320: hypothetical protein [K01929; EC 6.3.2.10]
- KU6B_36330: hypothetical protein [K01929; EC 6.3.2.10]
- murG (KU6B_36260): UDP-N-acetylglucosamine--N-acetylmuramyl-(pentapeptide) pyrophosphoryl-undecaprenol N-acetylglucosamine transferase [K02563; EC 2.4.1.227]
